Leukotriene B4 biosynthesis in Pelecanoides urinatrix

Class: Lipid metabolism. Proteins placed by automatic annotation (unreviewed entries).

Member: leukotriene-A4 hydrolase (EC 3.3.2.6). Genes: Lta4h (PELURI_R11217, A0A7L3CE38)
  leukotriene A4 + H2O = leukotriene B4 [RHEA:22324]
